Organism: Pseudoglutamicibacter albus UMB0715, genome GCF_002871855.1 (Actinomycetota); 12 of 12 orthologous groups of one pathway present.

- ArgA, N-acetylglutamate synthase (COG1246; EC 2.3.1.1): CJ193_RS04785 (WP_101629720.1, 190 aa)
  L-glutamate + acetyl-CoA = N-acetyl-L-glutamate + CoA + H(+)
- ArgJ, Glutamate N-acetyltransferase (ornithine transacetylase) (COG1364; EC 2.3.1.1;EC 2.3.1.35): CJ193_RS02120 (WP_101630754.1, 407 aa)
  L-glutamate + acetyl-CoA = N-acetyl-L-glutamate + CoA + H(+); N(2)-acetyl-L-ornithine + L-glutamate = N-acetyl-L-glutamate + L-ornithine
- ArgB, N-acetylglutamate kinase (COG0548; EC 2.7.2.8): CJ193_RS02115 (WP_233430957.1, 308 aa)
  N-acetyl-L-glutamate + ATP = N-acetyl-L-glutamyl 5-phosphate + ADP
- ArgC, N-acetyl-gamma-glutamylphosphate reductase (COG0002; EC 1.2.1.38): CJ193_RS02125 (WP_101630753.1, 343 aa)
  N-acetyl-L-glutamate 5-semialdehyde + phosphate + NADP(+) = N-acetyl-L-glutamyl 5-phosphate + NADPH + H(+)
- ArgD, Acetylornithine aminotransferase (COG0160; EC 2.6.1.11): CJ193_RS03860 (WP_101629868.1, 447 aa)
  N(2)-acetyl-L-ornithine + 2-oxoglutarate = N-acetyl-L-glutamate 5-semialdehyde + L-glutamate
- ArgD, Acetylornithine aminotransferase (COG4992; EC 2.6.1.11;EC 2.6.1.17): CJ193_RS02110 (WP_101630755.1, 444 aa), CJ193_RS04105 (WP_284627742.1, 29 aa), CJ193_RS04110 (WP_101629836.1, 104 aa)
  N(2)-acetyl-L-ornithine + 2-oxoglutarate = N-acetyl-L-glutamate 5-semialdehyde + L-glutamate; N-succinyl-(2S,6S)-2,6-diaminopimelate + 2-oxoglutarate = (S)-2-succinylamino-6-oxoheptanedioate + L-glutamate
- ArgE, Acetylornithine deacetylase (COG0624; EC 3.5.1.16): CJ193_RS00920 (WP_101629312.1, 471 aa), CJ193_RS01130 (WP_101630120.1, 458 aa)
  N(2)-acetyl-L-ornithine + H2O = L-ornithine + acetate
- CarA, Carbamoylphosphate synthase small subunit (COG0505; EC 6.3.5.5): CJ193_RS00730 (WP_101629347.1, 389 aa)
  hydrogencarbonate + L-glutamine + 2 ATP + H2O = carbamoyl phosphate + L-glutamate + 2 ADP + phosphate + 2 H(+)
- CarB, Carbamoylphosphate synthase large subunit (COG0458; EC 6.3.5.5): CJ193_RS00735 (WP_101629346.1, 1098 aa)
  hydrogencarbonate + L-glutamine + 2 ATP + H2O = carbamoyl phosphate + L-glutamate + 2 ADP + phosphate + 2 H(+)
- ArgF, Ornithine carbamoyltransferase (COG0078; EC 2.1.3.3): CJ193_RS02105 (WP_101630756.1, 323 aa)
  carbamoyl phosphate + L-ornithine = L-citrulline + phosphate + H(+)
- ArgG, Argininosuccinate synthase (COG0137; EC 6.3.4.5): CJ193_RS01950 (WP_101630138.1, 473 aa)
  L-citrulline + L-aspartate + ATP = 2-(N(omega)-L-arginino)succinate + AMP + diphosphate + H(+)
- ArgH, Argininosuccinate lyase (COG0165; EC 4.3.2.1): CJ193_RS02090 (WP_101630758.1, 490 aa)
  2-(N(omega)-L-arginino)succinate = fumarate + L-arginine

Pathway or system: Arginine biosynthesis.
